A KEGG organism pathway
Organism: Ignicoccus islandicus (Prokaryotes > Archaea > Thermoproteota > Ignicoccus)
Projected from a reference pathway through KEGG orthologs, so not all of it need apply to this organism.

[Genes]
  EYM_03270: 30S ribosomal protein S2 [K02967]
  EYM_02510: 30S ribosomal protein S3 [K02982]
  EYM_03300: 30S ribosomal protein S4 [K02986]
  EYM_00360: 30S ribosomal protein S5 [K02988]
  EYM_07055: 30S ribosomal protein S7 [K02992]
  EYM_00260: 30S ribosomal protein S8 [K02994]
  EYM_03275: 30S ribosomal protein S9 [K02996]
  rps10p (EYM_02995): 30S ribosomal protein S10 [K02946]
  EYM_03295: 30S ribosomal protein S11 [K02948]
  EYM_07065: 30S ribosomal protein S12 [K02950]
  EYM_03310: 30S ribosomal protein S13 [K02952]
  EYM_03545: 30S ribosomal protein S15 [K02956]
  EYM_00235: 30S ribosomal protein S17 [K02961]
  rps19p (EYM_02500): 30S ribosomal protein S19 [K02965]
  EYM_03530: 30S ribosomal protein S3 [K02984]
  EYM_00250: 30S ribosomal protein S4 [K02987]
  EYM_07335: 30S ribosomal protein S6 [K02991]
  EYM_03030: 30S ribosomal protein S8 [K02995]
  rps17E (EYM_04285): 30S ribosomal protein S17 [K02962]
  EYM_06580: 30S ribosomal protein S19 [K02966]
  EYM_05690: 30S ribosomal protein S25 [K02975]
  EYM_07870: 30S ribosomal protein S26 [K02976]
  EYM_04440: 30S ribosomal protein S27 [K02978]
  EYM_07775: 30S ribosomal protein S28 [K02979]
  EYM_03365: 50S ribosomal protein L1 [K02863]
  rpl2p (EYM_03775): 50S ribosomal protein L2P [K02886]
  EYM_02585: 50S ribosomal protein L3 [K02906]
  EYM_00255: 50S ribosomal protein L5 [K02931]
  EYM_00380: 50S ribosomal protein L6 [K02933]
  EYM_03360: acetyl-CoA biotin carboxyl carrier [K02864]
  EYM_03370: 50S ribosomal protein L11 [K02867]
  rpl12p (EYM_01960): 50S ribosomal protein L12 [K02869]
  rpl12p (EYM_05550): 50S ribosomal protein L12 [K02869]
  EYM_03280: 50S ribosomal protein L13 [K02871]
  EYM_00240: 50S ribosomal protein L14 [K02874]
  EYM_01660: 50S ribosomal protein L15 [K02876]
  EYM_00365: 50S ribosomal protein L18P [K02881]
  EYM_02505: 50S ribosomal protein L22 [K02890]
  EYM_02595: 50S ribosomal protein L23 [K02892]
  EYM_00245: 50S ribosomal protein L24 [K02895]
  EYM_02515: 50S ribosomal protein L29 [K02904]
  rpl30p (EYM_00355): 50S ribosomal protein L30 [K02907]
  rpl4lp (EYM_02590): 50S ribosomal protein L4 [K02930]
  rpl7ae (EYM_00080): 50S ribosomal protein L7 [K02936]
  EYM_02025: 50S ribosomal protein L16 [K02866]
  EYM_04005: 50S ribosomal protein L14 [K02875]
  EYM_01260: 50S ribosomal protein L15 [K02877]
  EYM_03285: 50S ribosomal protein L18 [K02883]
  rpl19e (EYM_00370): 50S ribosomal protein L19 [K02885]
  EYM_05190: 50S ribosomal protein L21 [K02889]
  EYM_07075: 50S ribosomal protein L30 [K02908]
  EYM_06595: 50S ribosomal protein L31 [K02910]
  rpl32e (EYM_00375): 50S ribosomal protein L32 [K02912]
  rpl34e (EYM_00535): 50S ribosomal protein L34 [K02915]
  EYM_00040: 50S ribosomal protein L35 [K02917]
  rpl37e (EYM_06395): 50S ribosomal protein L37 [K02922]
  EYM_01175: 50S ribosomal protein L37 [K02921]
  EYM_06590: 50S ribosomal protein L39 [K02924]
  EYM_00720: 50S ribosomal protein L40 [K02927]
  EYM_02295: 50S ribosomal protein L44 [K02929]
  rplX (EYM_03395): 50S ribosomal protein LX [K02944]
  EYM_03165: 16S ribosomal RNA [K01977]
  EYM_02280: 23S ribosomal RNA [K01980]
  EYM_02815: 5S ribosomal RNA [K01985]
  EYM_02630: 5S ribosomal RNA [K01985]

Name of this pathway: Ribosome - Ignicoccus islandicus
KEGG pathway iis03010
Class: Genetic Information Processing > Translation
